A KEGG organism pathway
Organism: Frondihabitans sp. PAMC 28766 (Prokaryotes > Bacteria > Actinomycetota > Frondihabitans)
Genes are placed on KEGG's reference pathway by orthology. The organism may not use every step.

## Reactions
- UDP-glucose <=> UDP-glucuronate. UDP-glucose + H2O + 2 NAD+ <=> UDP-glucuronate + 2 NADH + 2 H+ (R00286, EC 1.1.1.22). Catalysed by UDPglucose 6-dehydrogenase: AX769_13450, AX769_18200.
- D-Glucuronate <=> L-Gulonate. L-Gulonate + NADP+ <=> D-Glucuronate + NADPH + H+ (R01481, EC 1.1.1.2). Catalysed by alcohol dehydrogenase (NADP+): AX769_17470.
- D-Xylulose <=> D-Xylulose 5-phosphate. ATP + D-Xylulose <=> ADP + D-Xylulose 5-phosphate (R01639, EC 2.7.1.17). Catalysed by xylulokinase: AX769_02130.
- D-Glucose 1-phosphate => UDP-glucose. UTP + D-Glucose 1-phosphate <=> Diphosphate + UDP-glucose (R00289, EC 2.7.7.9). Catalysed by UTP--glucose-1-phosphate uridylyltransferase: AX769_07770.
- D-Glucuronate <=> D-Fructuronate (R01482, EC 5.3.1.12). Catalysed by glucuronate isomerase: AX769_09565.
- D-Fructuronate <=> D-Mannonate. D-Mannonate + NAD+ <=> D-Fructuronate + NADH + H+ (R02454, EC 1.1.1.57). Catalysed by fructuronate reductase: AX769_09525.
- D-Galacturonate <=> D-Tagaturonate (R01983, EC 5.3.1.12). Catalysed by glucuronate isomerase: AX769_09565.
- L-Xylulose <=> L-Xylulose 1-phosphate. ATP + L-Xylulose <=> ADP + L-Xylulose 1-phosphate (R01902, EC 2.7.1.5). Catalysed by rhamnulokinase: AX769_00025, AX769_22310.
- L-Xylulose <=> L-Lyxose (R01906, EC 5.3.1.-). Catalysed by L-rhamnose isomerase / sugar isomerase: AX769_00035, AX769_22320.
- D-Xylose <=> D-Xylulose (R01432, EC 5.3.1.5). Catalysed by xylose isomerase: AX769_02125.
- Xylitol => D-Xylose. Xylitol + Oxygen <=> D-Xylose + Hydrogen peroxide (R07152, EC 1.1.3.41). Catalysed by alditol oxidase: AX769_01755, AX769_13540.
- D-Ribulose 5-phosphate <=> D-Xylulose 5-phosphate (R01529, EC 5.1.3.1). Catalysed by ribulose-phosphate 3-epimerase: AX769_12935.
- L-Arabinose <=> L-Ribulose (R01761, EC 5.3.1.4). Catalysed by L-arabinose isomerase: AX769_16675, AX769_19800.
- L-Ribulose 5-phosphate <=> D-Xylulose 5-phosphate (R05850, EC 5.1.3.4). Catalysed by L-ribulose-5-phosphate 4-epimerase: AX769_19805.

The pathway described above: Pentose and glucuronate interconversions - Frondihabitans sp. PAMC 28766
KEGG pathway frp00040
Class: Metabolism > Carbohydrate metabolism
